Protoheme biosynthesis in Janthinobacterium violaceinigrum

Class: Porphyrin-containing compound metabolism. Proteins placed by automatic annotation (unreviewed entries).

Sub-pathway: protoheme from protoporphyrin-IX
Step 1 of 1: protoporphyrin ferrochelatase (EC 4.98.1.1); coproporphyrin ferrochelatase (EC 4.99.1.9). Genes: hemH (GCN75_07935, A0A6I1I5N5)
  heme b + 2 H(+) = protoporphyrin IX + Fe(2+) [RHEA:22584]
  Fe-coproporphyrin III + 2 H(+) = coproporphyrin III + Fe(2+) [RHEA:49572]

Not placed at a step:
Other members. Genes: GCN75_10810 (A0A6I1I1G8)
